A KEGG organism pathway
Organism: Microbacterium oleivorans (Prokaryotes > Bacteria > Actinomycetota > Microbacterium)
The steps and any description are KEGG's general ones. This genome's genes are matched to them by orthology.

Reactions
Phosphatidate => CDP-diacylglycerol. CTP + Phosphatidate <=> Diphosphate + CDP-diacylglycerol (R01799, EC 2.7.7.41). Catalysed by phosphatidate cytidylyltransferase: cdsA (BWL13_01513).
1,2-Diacyl-sn-glycerol => Phosphatidate. ATP + 1,2-Diacyl-sn-glycerol <=> ADP + Phosphatidate (R02240, EC 2.7.1.107). Catalysed by diacylglycerol kinase (ATP): dagK (BWL13_00425).
sn-Glycero-3-phosphocholine => sn-Glycerol 3-phosphate + Choline. sn-Glycero-3-phosphocholine + H2O <=> Choline + sn-Glycerol 3-phosphate (R01030, EC 3.1.4.46). Catalysed by glycerophosphoryl diester phosphodiesterase: ugpQ (BWL13_01462), glpQ (BWL13_02390).
sn-Glycerol 3-phosphate <=> Glycerone phosphate. sn-Glycerol 3-phosphate + NAD+ <=> Glycerone phosphate + NADH + H+ (R00842, EC 1.1.1.94). Catalysed by glycerol-3-phosphate dehydrogenase (NAD(P)+): gpsA (BWL13_01555).
1-Acyl-sn-glycerol 3-phosphate => Phosphatidate. Phosphatidate + CoA <=> 1-Acyl-sn-glycerol 3-phosphate + Acyl-CoA (R02241, EC 2.3.1.51). Catalysed by 1-acyl-sn-glycerol-3-phosphate acyltransferase: aas (BWL13_02075), plsC_1 (BWL13_01032).
sn-Glycerol 3-phosphate <=> Glycerone phosphate. sn-Glycerol 3-phosphate + NADP+ <=> Glycerone phosphate + NADPH + H+ (R00844, EC 1.1.1.94). Catalysed by glycerol-3-phosphate dehydrogenase (NAD(P)+): gpsA.
sn-Glycerol 3-phosphate <=> Glycerone phosphate. sn-Glycerol 3-phosphate + FAD <=> Glycerone phosphate + FADH2 (R00848, EC 1.1.5.3). Catalysed by glycerol-3-phosphate dehydrogenase: glpD2 (BWL13_01934), glpD_2 (BWL13_02434), glpD_1 (BWL13_02254).
sn-Glycerol 3-phosphate => CDP-glycerol. CTP + sn-Glycerol 3-phosphate <=> Diphosphate + CDP-glycerol (R00856, EC 2.7.7.39). Catalysed by glycerol-3-phosphate cytidylyltransferase: tarD (BWL13_00213).
sn-Glycero-3-phosphoethanolamine => Ethanolamine + sn-Glycerol 3-phosphate. sn-Glycero-3-phosphoethanolamine + H2O <=> Ethanolamine + sn-Glycerol 3-phosphate (R01470, EC 3.1.4.46). Catalysed by glycerophosphoryl diester phosphodiesterase: ugpQ, glpQ.
CDP-diacylglycerol => Phosphatidylglycerophosphate. CDP-diacylglycerol + sn-Glycerol 3-phosphate <=> CMP + Phosphatidylglycerophosphate (R01801, EC 2.7.8.5). Catalysed by CDP-diacylglycerol---glycerol-3-phosphate 3-phosphatidyltransferase: pgsA2 (BWL13_00931).
Phosphatidylglycerol => Cardiolipin. 2 Phosphatidylglycerol <=> Cardiolipin + Glycerol (R07390, EC 2.7.8.-). Catalysed by cardiolipin synthase A/B: clsA (BWL13_00274).

Name of this pathway: Glycerophospholipid metabolism - Microbacterium oleivorans
KEGG pathway moo00564
Class: Metabolism > Lipid metabolism
